# RNA processing > organelle machinery > RNA modification > C-to-U RNA editing > PPR-type RNA editing factor activities > RNA editing factor (GRS1/EMP9)

Organism: Beta vulgaris
Source: MapMan bin assignment (PLAZA 5.0)

Genes assigned to this bin (1):
- EL10Ac8g18642

Identifier: 16.11.3.3.4.37
Parent bin: RNA processing > organelle machinery > RNA modification > C-to-U RNA editing > PPR-type RNA editing factor activities
